AGORA2 Sphingobium amiense NBRC 102518: Glycolysis/gluconeogenesis
Organism: Sphingobium amiense NBRC 102518
27 reactions and 42 genes.

- Ethanol + Nicotinamide adenine dinucleotide ⇌ Acetaldehyde + proton + Nicotinamide adenine dinucleotide - reduced in the cytosol. alcohol dehydrogenase (ethanol) (EC 1.1.1.1, 1.1.1.71), encoded by SAM01S_RS00725 or SAM01S_RS21160 or SAM01S_RS06340 or SAM01S_RS20390.
- Acetaldehyde + Water + Nicotinamide adenine dinucleotide → Acetate + 2 proton + Nicotinamide adenine dinucleotide - reduced in the cytosol. Aldehyde Dehydrogenase (Acetaldehyde, NAD) (EC 1.2.1.3, 1.2.1.5), encoded by SAM01S_RS01260 or SAM01S_RS16910 or SAM01S_RS20395 or SAM01S_RS00605 or SAM01S_RS10020 or SAM01S_RS13705 or SAM01S_RS11340 or SAM01S_RS11430 or SAM01S_RS00730 or SAM01S_RS16905 or SAM01S_RS09140 or SAM01S_RS21155 or SAM01S_RS10065.
- Acetate + ATP + Coenzyme A → Acetyl-CoA + AMP + Diphosphate in the cytosol. Acetyl Coenzyme A Synthetase (EC 6.2.1.1), encoded by SAM01S_RS16870.
- S-Acetyldihydrolipoamide + Coenzyme A ⇌ Acetyl-CoA + dihydrolipoamide in the cytosol. pyruvate dehydrogenase (dihydrolipoamide) reversible (EC 2.3.1.12), encoded by SAM01S_RS04895 or SAM01S_RS00090.
- dihydrolipoamide + Nicotinamide adenine dinucleotide → proton + lipoamide + Nicotinamide adenine dinucleotide - reduced in the cytosol. pyruvate dehydrogenase (dihydrolipoamide dehydrogenase) (EC 1.8.1.4), encoded by (SAM01S_RS03685 or SAM01S_RS04510) or SAM01S_RS04885.
- D-Glyceraldehyde + Water + Nicotinamide adenine dinucleotide → D-glycerate + 2 proton + Nicotinamide adenine dinucleotide - reduced in the cytosol. aldehyde dehydrogenase D glyceraldehyde NAD, encoded by SAM01S_RS00605 or SAM01S_RS20395 or SAM01S_RS16910 or SAM01S_RS01260 or SAM01S_RS00730 or SAM01S_RS11340 or SAM01S_RS11430 or SAM01S_RS10020 or SAM01S_RS13705 or SAM01S_RS16905 or SAM01S_RS10065 or SAM01S_RS21155 or SAM01S_RS09140.
- D-Glycerate 2-phosphate ⇌ Water + Phosphoenolpyruvate in the cytosol. Enolase (EC 4.2.1.11), encoded by SAM01S_RS03235.
- ADP + proton + Phosphoenolpyruvate → ATP + Pyruvate in the cytosol. Pyruvate Kinase (EC 2.7.1.40), encoded by SAM01S_RS09400.
- ATP + hydrogenphosphate + Pyruvate → AMP + proton + Phosphoenolpyruvate + Diphosphate in the cytosol. Pyruvate,phosphate dikinase. (EC 2.7.9.1), encoded by SAM01S_RS05550.
- ATP + Water + Pyruvate → AMP + 2 proton + Phosphoenolpyruvate + hydrogenphosphate in the cytosol. phosphoenolpyruvate synthase (EC 2.7.9.2), encoded by SAM01S_RS06285.
- ATP + D-Fructose 1-phosphate → ADP + D-Fructose 1,6-bisphosphate + proton in the cytosol. fructose-1-phosphate kinase (EC 2.7.1.56), encoded by unknown gene and SAM01S_RS06385.
- D-Fructose 1,6-bisphosphate ⇌ Dihydroxyacetone phosphate + Glyceraldehyde 3-phosphate in the cytosol. Fructose-Bisphosphate Aldolase (EC 4.1.2.13), encoded by SAM01S_RS14330.
- Dihydroxyacetone phosphate ⇌ Glyceraldehyde 3-phosphate in the cytosol. Triose-Phosphate Isomerase (EC 5.3.1.1), encoded by SAM01S_RS19400.
- Glyceraldehyde 3-phosphate + Nicotinamide adenine dinucleotide + hydrogenphosphate ⇌ 3-Phospho-D-glyceroyl phosphate + proton + Nicotinamide adenine dinucleotide - reduced in the cytosol. Glyceraldehyde-3-Phosphate Dehydrogenase (EC 1.2.1.12, 1.2.1.59), encoded by SAM01S_RS14340.
- 3-Phospho-D-glycerate + ATP ⇌ 3-Phospho-D-glyceroyl phosphate + ADP in the cytosol. Phosphoglycerate Kinase (EC 2.7.2.3), encoded by SAM01S_RS14335.
- D-Fructose 1,6-bisphosphate + Water → D-Fructose 6-phosphate + hydrogenphosphate in the cytosol. Fructose-Bisphosphatase (EC 3.1.3.11), encoded by SAM01S_RS12540 or SAM01S_RS07830.
- beta-D-glucose 6-phosphate ⇌ D-Fructose 6-phosphate in the cytosol. beta-D-Glucose 6-phosphate ketol-isomerase (EC 5.3.1.9), encoded by SAM01S_RS04910.
- ATP + D-Fructose 6-phosphate → ADP + D-Fructose 1,6-bisphosphate + proton in the cytosol. Phosphofructokinase (EC 2.7.1.11), no gene assigned.
- D-Glucose 6-phosphate ⇌ D-Fructose 6-phosphate in the cytosol. Glucose-6-Phosphate Isomerase (EC 5.3.1.9), encoded by SAM01S_RS04910.
- beta D-glucose ⇌ D-glucose in the cytosol. aldose 1-epimerase (glucose), reversible (EC 5.1.3.3), encoded by SAM01S_RS14070 or SAM01S_RS04290.
- ATP + D-glucose → ADP + D-Glucose 6-phosphate + proton in the cytosol. Hexokinase (D-Glucose:ATP) (EC 2.7.1.1, 2.7.1.2), encoded by SAM01S_RS05795.
- D-Glucose 6-phosphate ⇌ beta-D-glucose 6-phosphate in the cytosol. alpha-D-Glucose 6-phosphate ketol-isomerase (EC 5.3.1.9), encoded by SAM01S_RS04910.
- D-Glucose 1-phosphate ⇌ D-Glucose 6-phosphate in the cytosol. Phosphoglucomutase (EC 5.4.2.2, 5.4.2.5, 5.4.2.8), encoded by SAM01S_RS05580.
- ATP + D-Glucose 1-phosphate + proton → ADP alpha-D-glucoside(2-) + Diphosphate in the cytosol. glucose-1-phosphate adenylyltransferase (EC 2.7.7.27), encoded by unknown gene and SAM01S_RS03055.
- ATP + beta D-glucose → ADP + beta-D-glucose 6-phosphate + proton in the cytosol. ATPD-glucose 6-phosphotransferase (EC 2.7.1.1), encoded by SAM01S_RS05795.
- ATP + D-Tagatose 6-phosphate → ADP + proton + D-Tagatose 1,6-biphosphate in the cytosol. Phosphofructokinase (EC 2.7.1.11), encoded by SAM01S_RS06385 and unknown gene.
- D-Glycerate 2-phosphate ⇌ 3-Phospho-D-glycerate in the cytosol. Phosphoglycerate Mutase (EC 5.4.2.1, 5.4.2.11, 5.4.2.12), encoded by SAM01S_RS17940 or SAM01S_RS14175.

Genes: SAM01S_RS16870, SAM01S_RS00725, SAM01S_RS21160, SAM01S_RS06340, SAM01S_RS20390, SAM01S_RS01260, SAM01S_RS16910, SAM01S_RS20395, SAM01S_RS00605, SAM01S_RS10020, SAM01S_RS13705, SAM01S_RS11340, SAM01S_RS11430, SAM01S_RS00730, SAM01S_RS16905, SAM01S_RS09140, SAM01S_RS21155, SAM01S_RS10065, SAM01S_RS03235, SAM01S_RS14330, SAM01S_RS12540, SAM01S_RS07830, SAM01S_RS06385, SAM01S_RS04910, SAM01S_RS14070, SAM01S_RS04290, SAM01S_RS14340, SAM01S_RS03055, SAM01S_RS05795, SAM01S_RS04895, SAM01S_RS00090, SAM01S_RS03685, SAM01S_RS04510, SAM01S_RS04885, SAM01S_RS14335, SAM01S_RS17940, SAM01S_RS14175, SAM01S_RS05580, SAM01S_RS05550, SAM01S_RS06285, SAM01S_RS09400, SAM01S_RS19400